Organism: Jejubacter calystegiae KSNA2, genome GCF_005671395.1 (Gammaproteobacteria); 12 of 16 orthologous groups of one pathway present.

- RsmA, 16S rRNA A1518 and A1519 N6-dimethyltransferase RsmA/KsgA/DIM1 (COG0030; EC 2.1.1.182): FEM41_RS09325 (WP_138095712.1, 273 aa)
- RsmB, 16S rRNA C967 or C1407 C5-methylase, RsmB/RsmF family (COG0144; EC 2.1.1.176): FEM41_RS03210 (WP_138094384.1, 429 aa), FEM41_RS19765 (WP_138097883.1, 486 aa)
- RsmC, 16S rRNA G1207 or 23S rRNA G1835 methylase RsmC/RlmG (COG2813; EC 2.1.1.172;EC 2.1.1.174): FEM41_RS02465 (WP_138094112.1, 379 aa), FEM41_RS08990 (WP_138095651.1, 342 aa)
- RsmD, 16S rRNA G966 N2-methylase RsmD (COG0742; EC 2.1.1.171): FEM41_RS03980 (WP_138094661.1, 195 aa)
- RsmE, 16S rRNA U1498 N3-methylase RsmE (COG1385; EC 2.1.1.193): FEM41_RS01060 (WP_138093547.1, 243 aa)
- RsmG, 16S rRNA G527 N7-methylase RsmG (COG0357; EC 2.1.1.170): FEM41_RS05525 (WP_138095039.1, 207 aa)
- RmsH, 16S rRNA C1402 N4-methylase RsmH (COG0275; EC 2.1.1.199): FEM41_RS09465 (WP_138095738.1, 313 aa)
- RsmI, 16S rRNA C1402 (ribose-2'-O) methylase RsmI (COG0313; EC 2.1.1.198): FEM41_RS08335 (WP_138095544.1, 287 aa)
- RimM, 16S rRNA maturation factor RimM (COG0806): FEM41_RS23950 (WP_138098986.1, 182 aa)
- RsuA, 16S rRNA U516 or 23S rRNA U2605 pseudouridylate synthase RsuA (COG1187; EC 5.4.99.19): FEM41_RS15730 (WP_138097125.1, 222 aa), FEM41_RS18960 (WP_138097740.1, 291 aa), FEM41_RS22025 (WP_138098468.1, 235 aa)
- YbeY, 16S rRNA maturation RNase YbeY (COG0319): FEM41_RS13185 (WP_138096411.1, 155 aa)
- RlmE, 16S rRNA U1369 methylase RlmE/FtsJ (COG0293): FEM41_RS02740 (WP_138094213.1, 209 aa)
Not found in this genome: IMP4 (COG2136), Nop10 (COG2260), Tsr3 (COG2042), GAR1 (COG3277)

Pathway or system: 16S rRNA modification.
